A KEGG organism pathway
Organism: Homoserinimonas hongtaonis (Prokaryotes > Bacteria > Actinomycetota > Homoserinimonas)
The steps and any description are KEGG's general ones. This genome's genes are matched to them by orthology.

[Reaction sequence 1]
1. D-Glucose 1-phosphate => dTDP-glucose. dTTP + D-Glucose 1-phosphate <=> Diphosphate + dTDP-glucose (R02328, EC 2.7.7.24). Catalysed by glucose-1-phosphate thymidylyltransferase: rfbA (C2138_02880).
2. dTDP-glucose => dTDP-4-oxo-6-deoxy-D-glucose. dTDP-glucose <=> dTDP-4-oxo-6-deoxy-D-glucose + H2O (R06513, EC 4.2.1.46). Catalysed by dTDP-glucose 4,6-dehydratase: rfbB (C2138_02855).
3. dTDP-4-oxo-6-deoxy-D-glucose <=> dTDP-4-dehydro-beta-L-rhamnose (R06514, EC 5.1.3.13). Catalysed by dTDP-4-dehydrorhamnose 3,5-epimerase: C2138_02875.
4. dTDP-4-dehydro-beta-L-rhamnose => dTDP-L-rhamnose. dTDP-L-rhamnose + NADP+ <=> dTDP-4-dehydro-beta-L-rhamnose + NADPH + H+ (R02777, EC 1.1.1.133). Catalysed by dTDP-4-dehydrorhamnose reductase: rfbD (C2138_02850).

[Reaction sequence 2]
1. GDP-mannose => GDP-4-dehydro-6-deoxy-D-mannose. GDP-mannose <=> GDP-4-dehydro-6-deoxy-D-mannose + H2O (R00888, EC 4.2.1.47). Catalysed by GDPmannose 4,6-dehydratase: gmd (C2138_02960), gmd (C2138_02985).
2. GDP-4-dehydro-6-deoxy-D-mannose => GDP-L-fucose. GDP-L-fucose + NADP+ <=> GDP-4-dehydro-6-deoxy-D-mannose + NADPH + H+ (R05692, EC 1.1.1.271). Catalysed by GDP-L-fucose synthase: C2138_02965.

[Further reactions]
* UDP-glucose => UDP-glucuronate. UDP-glucose + H2O + 2 NAD+ <=> UDP-glucuronate + 2 NADH + 2 H+ (R00286, EC 1.1.1.22). Catalysed by UDPglucose 6-dehydrogenase: C2138_02690.
* UDP-N-acetyl-alpha-D-glucosamine => UDP-N-acetyl-2-amino-2-deoxy-D-glucuronate. UDP-N-acetyl-alpha-D-glucosamine + 2 NAD+ + H2O <=> UDP-N-acetyl-2-amino-2-deoxy-D-glucuronate + 2 NADH + 2 H+ (R00421, EC 1.1.1.136). Catalysed by UDP-N-acetyl-D-glucosamine dehydrogenase: C2138_11815.
* D-Mannose 1-phosphate <=> GDP-mannose. GTP + D-Mannose 1-phosphate <=> Diphosphate + GDP-mannose (R00885, EC 2.7.7.13). Catalysed by mannose-1-phosphate guanylyltransferase: C2138_02565.
* D-Glucose 1-phosphate <=> UDP-glucose. UTP + D-Glucose 1-phosphate <=> Diphosphate + UDP-glucose (R00289, EC 2.7.7.9). Catalysed by UTP--glucose-1-phosphate uridylyltransferase: galU (C2138_10280).
* N-Acetyl-alpha-D-glucosamine 1-phosphate => UDP-N-acetyl-alpha-D-glucosamine. UTP + N-Acetyl-alpha-D-glucosamine 1-phosphate <=> Diphosphate + UDP-N-acetyl-alpha-D-glucosamine (R00416, EC 2.7.7.23). Catalysed by bifunctional UDP-N-acetylglucosamine pyrophosphorylase / glucosamine-1-phosphate N-acetyltransferase: glmU (C2138_09910).

[Other genes on the map]
* galE (C2138_11795): UDP-glucose 4-epimerase GalE [K01784; EC 5.1.3.2]
* C2138_11850: GDP-mannose 4,6-dehydratase [K01784; EC 5.1.3.2]
* C2138_11900: nucleoside-diphosphate sugar epimerase [K01784; EC 5.1.3.2]
* manA (C2138_03005): mannose-6-phosphate isomerase, class I [K01809; EC 5.3.1.8]
* C2138_02620: phosphomannomutase [K01840; EC 5.4.2.8]
* C2138_03035: phosphomannomutase/phosphoglucomutase [K01840; EC 5.4.2.8]

Name of this pathway: O-Antigen nucleotide sugar biosynthesis - Homoserinimonas hongtaonis
KEGG pathway salc00541
Class: Metabolism > Glycan biosynthesis and metabolism

[Modules complete in this genome]
* dTDP-L-Rha biosynthesis, Glc-1P => dTDP-L-Rha (M00793)
* GDP-L-Fuc biosynthesis, GDP-Man => GDP-L-Fuc (M01016)
